Organism: Mycolicibacterium hassiacum DSM 44199. Proteins placed by automatic annotation (unreviewed entries).

Sub-pathway: menaquinol from 1,4-dihydroxy-2-naphthoate
Step 1 of 2: 1,4-dihydroxy-2-naphthoate polyprenyltransferase (EC 2.5.1.74). Genes: menA (C731_0869, K5BHT1)
  an all-trans-polyprenyl diphosphate + 1,4-dihydroxy-2-naphthoate + H(+) = a 2-demethylmenaquinol + CO2 + diphosphate [RHEA:26478]
Step 2 of 2: demethylmenaquinone methyltransferase (EC 2.1.1.163). Genes: menG (C731_0809, K5BGX4)
  a 2-demethylmenaquinol + S-adenosyl-L-methionine = a menaquinol + S-adenosyl-L-homocysteine + H(+) [RHEA:42640]

Not placed at a step:
Member: o-succinylbenzoate synthase (EC 4.2.1.113). Genes: menC (C731_0800, K5B9B7)
  (1R,6R)-6-hydroxy-2-succinyl-cyclohexa-2,4-diene-1-carboxylate = 2-succinylbenzoate + H2O [RHEA:10196]
Member: 2-succinyl-5-enolpyruvyl-6-hydroxy-3-cyclohexene-1-carboxylic-acid synthase (EC 2.2.1.9). Genes: menD (C731_0804, K5BGX2)
  isochorismate + 2-oxoglutarate + H(+) = 5-enolpyruvoyl-6-hydroxy-2-succinyl-cyclohex-3-ene-1-carboxylate + CO2 [RHEA:25593]
Member: 1,4-dihydroxy-2-naphthoyl-CoA synthase (EC 4.1.3.36). Genes: menB (C731_4714, K5B743), menB (C731_0886, K5B9B2), menB (C731_0168, K5BI65)
  2-succinylbenzoyl-CoA + H(+) = 1,4-dihydroxy-2-naphthoyl-CoA + H2O [RHEA:26562]
Other members. Genes: C731_4072 (K5BIT7)

Pathway: menaquinone biosynthesis (quinol/quinone metabolism) in Mycolicibacterium hassiacum DSM 44199.
